Pyruvate oxidation in Moritella viscosa

Genome GCA_000953735.1 (Gammaproteobacteria); 5 of 10 orthologous groups present.

- AcoB, Pyruvate/2-oxoglutarate/acetoin dehydrogenase complex, dehydrogenase (E1) component, beta subunit (COG0022; EC 1.2.4.1): MVIS_1780 (CED59752.1, 325 aa)
  N(6)-[(R)-lipoyl]-L-lysyl-[protein] + pyruvate + H(+) = N(6)-[(R)-S(8)-acetyldihydrolipoyl]-L-lysyl-[protein] + CO2
- AceF, Pyruvate/2-oxoglutarate dehydrogenase complex, dihydrolipoamide acyltransferase (E2) component (COG0508; EC 2.3.1.12): MVIS_1781 (CED59753.1, 384 aa), MVIS_1976 (CED59942.1, 389 aa), MVIS_4163 (CED62041.1, 527 aa)
  N(6)-[(R)-dihydrolipoyl]-L-lysyl-[protein] + acetyl-CoA = N(6)-[(R)-S(8)-acetyldihydrolipoyl]-L-lysyl-[protein] + CoA
- AcoA, TPP-dependent pyruvate or acetoin dehydrogenase subunit alpha (COG1071; EC 1.2.4.1): MVIS_1779 (CED59751.1, 368 aa)
  N(6)-[(R)-lipoyl]-L-lysyl-[protein] + pyruvate + H(+) = N(6)-[(R)-S(8)-acetyldihydrolipoyl]-L-lysyl-[protein] + CO2
- PflD, Pyruvate-formate lyase (COG1882; EC 2.3.1.54): MVIS_1284 (CED59279.1, 759 aa)
  formate + acetyl-CoA = pyruvate + CoA
- AceE, Pyruvate dehydrogenase complex, dehydrogenase (E1) component (COG2609; EC 1.2.4.1): MVIS_4164 (CED62042.1, 885 aa)
  N(6)-[(R)-lipoyl]-L-lysyl-[protein] + pyruvate + H(+) = N(6)-[(R)-S(8)-acetyldihydrolipoyl]-L-lysyl-[protein] + CO2
Not found in this genome: PorA (COG0674), PorB (COG1013), PorG (COG1014), PorD (COG1144), PDC1 (COG3961)
